Valine biosynthesis

Organism: Zoysia japonica
Source: Plant Reactome R-ZJA-1119600; GO: L-valine biosynthetic process (GO:0009099)

Inferred computationally, by protein orthology, from the curated rice pathway; names of forms and residue numbers follow that pathway's proteins.

Parent pathway: Amino acid biosynthesis

Steps in order:

Reaction 1: acetolactate synthase
2 PYR → 2-acetolactate + CO2
Compartment: cytosol
Enzyme or catalyst: acetolactate synthase, acetolactate synthase activity (EC 2.2.1.6)
Where:
  PYR = pyruvate
  2-acetolactate = (2S)-2-hydroxy-2-methyl-3-oxobutanoic acid
  acetolactate synthase = any of Homologues of ACT domain containing protein (LOC_OS11G14950.1), Zjn_sc00017.1.g04940.1.am.mk, Homologues of MYB family transcription factor (LOC_OS02G34630.1), Homologues of Indole-3-pyruvic acid decarboxylase (LOC_OS07G49250.1), Homologues of CBS domain containing membrane protein (LOC_OS03G52690.1), Homologues of tartronate-semialdehyde synthase
  Homologues of ACT domain containing protein (LOC_OS11G14950.1) = any of Zjn_sc00037.1.g01970.1.am.mkhc, Zjn_sc00017.1.g00960.1.sm.mkhc, Zjn_sc01886.1.g00010.1.sm.mkhc, Zjn_sc00109.1.g00970.1.am.mkhc
  Homologues of MYB family transcription factor (LOC_OS02G34630.1) = any of Zjn_sc00017.1.g03580.1.sm.mkhc, Zjn_sc00020.1.g01250.1.sm.mkhc
  Homologues of Indole-3-pyruvic acid decarboxylase (LOC_OS07G49250.1) = any of Zjn_sc00011.1.g04950.1.sm.mkhc, Zjn_sc00012.1.g06840.1.sm.mkhc, Zjn_sc00371.1.g00010.1.sm.mk, Zjn_sc00044.1.g05360.1.am.mk, Zjn_sc00005.1.g05320.1.am.mk, Zjn_sc00025.1.g04670.1.sm.mkhc, Zjn_sc03467.1.g00010.1.am.mk, Zjn_sc00002.1.g05050.1.sm.mkhc, Zjn_sc00003.1.g03650.1.sm.mkhc
  Homologues of CBS domain containing membrane protein (LOC_OS03G52690.1) = any of Zjn_sc00013.1.g03730.1.sm.mkhc, Zjn_sc00014.1.g03470.1.sm.mkhc
  Homologues of tartronate-semialdehyde synthase = any of Zjn_sc00011.1.g04950.1.sm.mkhc, Zjn_sc00012.1.g06840.1.sm.mkhc, Zjn_sc00371.1.g00010.1.sm.mk, Zjn_sc00044.1.g05360.1.am.mk, Zjn_sc00005.1.g05320.1.am.mk, Zjn_sc00025.1.g04670.1.sm.mkhc, Zjn_sc03467.1.g00010.1.am.mk, Zjn_sc00002.1.g05050.1.sm.mkhc, Zjn_sc00003.1.g03650.1.sm.mkhc
Next: step 2

Reaction 2: ketol-acid reductoisomerase
2-acetolactate + NADPH + H+ → 2,3-dihydroxy-isovalerate + NADP+
Compartment: cytosol
Enzyme or catalyst: Homologues of ketol-acid reductoisomerase (LOC_OS05G49800.1), ketol-acid reductoisomerase activity (EC 1.1.1.86)
Where:
  2,3-dihydroxy-isovalerate = (R)-2,3-dihydroxy-3-methylbutanoic acid
  Homologues of ketol-acid reductoisomerase (LOC_OS05G49800.1) = any of Zjn_sc00029.1.g00470.1.sm.mkhc, Zjn_sc00027.1.g01150.1.sm.mkhc
Next: step 3

Reaction 3: dihydroxy-acid dehydratase
2,3-dihydroxy-isovalerate → H2O + KIV
Compartment: cytosol
Enzyme or catalyst: Zjn_sc00015.1.g07990.1.sm.mkhc, dihydroxy-acid dehydratase activity (EC 4.2.1.9)
Where:
  KIV = 3-methyl-2-oxobutanoate
Next: step 4
Leads on, in another pathway, to: 2-isopropylmalate synthase (in Leucine biosynthesis); Branched-chain amino acid aminotransferase (in Pantothenate biosynthesis I)

Reaction 4: branched-chain amino acid aminotransferase - reverse
L-Glu + KIV → L-Val + 2OG
Compartment: cytosol
Where:
  L-Glu = L-glutamate(1-)
  L-Val = L-valine zwitterion
  2OG = 2-oxoglutarate(2-)

Members (21): Zjn_sc00002.1.g05050.1.sm.mkhc, Zjn_sc00003.1.g03650.1.sm.mkhc, Zjn_sc00005.1.g05320.1.am.mk, Zjn_sc00011.1.g04950.1.sm.mkhc, Zjn_sc00012.1.g06840.1.sm.mkhc, Zjn_sc00013.1.g03730.1.sm.mkhc, Zjn_sc00014.1.g03470.1.sm.mkhc, Zjn_sc00015.1.g07990.1.sm.mkhc, Zjn_sc00017.1.g00960.1.sm.mkhc, Zjn_sc00017.1.g03580.1.sm.mkhc, Zjn_sc00017.1.g04940.1.am.mk, Zjn_sc00020.1.g01250.1.sm.mkhc, Zjn_sc00025.1.g04670.1.sm.mkhc, Zjn_sc00027.1.g01150.1.sm.mkhc, Zjn_sc00029.1.g00470.1.sm.mkhc, Zjn_sc00037.1.g01970.1.am.mkhc, Zjn_sc00044.1.g05360.1.am.mk, Zjn_sc00109.1.g00970.1.am.mkhc, Zjn_sc00371.1.g00010.1.sm.mk, Zjn_sc01886.1.g00010.1.sm.mkhc, Zjn_sc03467.1.g00010.1.am.mk